Protein biosynthesis > translation elongation > eEF1 aminoacyl-tRNA binding factor activity > eEF1B eEF1A-GDP-recycling complex > component eEF1B-gamma
Utricularia gibba, MapMan bin assignment (PLAZA 5.0)

Identifier: 17.5.1.2.2
Parent bin: Protein biosynthesis > translation elongation > eEF1 aminoacyl-tRNA binding factor activity > eEF1B eEF1A-GDP-recycling complex

Genes assigned to this bin (2):
- unitig_37.g13099
- unitig_578.g16126
